2759694.3 (emmamglass/bacterialvaginosis_interactions): Taurine and hypotaurine metabolism
Organism: Gardnerella massiliensis
3 reactions and 2 genes.
The model file names no subsystems; reactions are grouped by the subsystem or pathway that their identifiers have in BiGG, VMH, KEGG or MetaCyc, so a group may be only a fragment of its pathway.
Identifiers like gva:HMPREF0424_0624 are KEGG genes, often of other species, which seem to stand in for this genome's matching genes.

1. Acetyl-Coa:Phosphate Acetyltransferase, EC 2.3.1.8
   Phosphate + Acetyl-CoA <-> Acetylphosphate + CoA  (cytosol)
   Genes: gva:HMPREF0424_0624

2. Acetate Kinase (Ec:2.7.2.1), EC 2.7.2.15
   ATP + Acetate <-> ADP + Acetylphosphate  (cytosol)
   Genes: gva:HMPREF0424_0623

3. Cysteamine:oxygen oxidoreductase, EC 1.13.11.19
   Cysteamine + O2 <-> H+ + Hypotaurine  (cytosol)

Genes: gva:HMPREF0424_0624, gva:HMPREF0424_0623